Organism: Olea europaea
Source: MapMan bin assignment (PLAZA 5.0)

Genes assigned to this bin (1):
- Oeu032822.1

MapMan bin: Cell wall organisation > cutin and suberin > export > wax lipid exporter (CER5)
Identifier: 21.9.4.2
Parent bin: Cell wall organisation > cutin and suberin > export
